Ribosome 50S subunit in Stanieria cyanosphaera PCC 7437

Genome GCF_000317575.1 (Cyanobacteriota); 32 of 33 orthologous groups present.

- RplA, Ribosomal protein L1 (COG0081): STA7437_RS08525 (WP_015192978.1, 239 aa)
- RplB, Ribosomal protein L2 (COG0090): STA7437_RS20135 (WP_015195230.1, 275 aa)
- RplC, Ribosomal protein L3 (COG0087): STA7437_RS20150 (WP_015195233.1, 213 aa)
- RplD, Ribosomal protein L4 (COG0088): STA7437_RS20145 (WP_015195232.1, 210 aa)
- RplE, Ribosomal protein L5 (COG0094): STA7437_RS20090 (WP_015195221.1, 181 aa)
- RplF, Ribosomal protein L6P/L9E (COG0097): STA7437_RS20080 (WP_015195219.1, 179 aa)
- RplI, Ribosomal protein L9 (COG0359): STA7437_RS15330 (WP_015194298.1, 152 aa)
- RplJ, Ribosomal protein L10 (COG0244): STA7437_RS08520 (WP_015192977.1, 178 aa)
- RplK, Ribosomal protein L11 (COG0080): STA7437_RS08530 (WP_015192979.1, 141 aa)
- RplL, Ribosomal protein L7/L12 (COG0222): STA7437_RS08515 (WP_015192976.1, 130 aa)
- RplM, Ribosomal protein L13 (COG0102): STA7437_RS20020 (WP_015195206.1, 151 aa)
- RplN, Ribosomal protein L14 (COG0093): STA7437_RS20100 (WP_015195223.1, 122 aa)
- RplO, Ribosomal protein L15 (COG0200): STA7437_RS20065 (WP_015195216.1, 148 aa)
- RplP, Ribosomal protein L16/L10AE (COG0197): STA7437_RS20115 (WP_015195226.1, 139 aa)
- RplQ, Ribosomal protein L17 (COG0203): STA7437_RS20030 (WP_015195208.1, 116 aa)
- RplR, Ribosomal protein L18 (COG0256): STA7437_RS20075 (WP_015195218.1, 120 aa)
- RplS, Ribosomal protein L19 (COG0335): STA7437_RS08550 (WP_041619272.1, 120 aa)
- RplT, Ribosomal protein L20 (COG0292): STA7437_RS09230 (WP_015193118.1, 116 aa)
- RplU, Ribosomal protein L21 (COG0261): STA7437_RS21485 (WP_015195496.1, 126 aa)
- RplV, Ribosomal protein L22 (COG0091): STA7437_RS20125 (WP_015195228.1, 120 aa)
- RplW, Ribosomal protein L23 (COG0089): STA7437_RS20140 (WP_015195231.1, 100 aa)
- RplX, Ribosomal protein L24 (COG0198): STA7437_RS20095 (WP_171815482.1, 103 aa)
- RplY, Ribosomal protein L25 (general stress protein Ctc) (COG1825): STA7437_RS17415 (WP_015194705.1, 198 aa)
- RpmA, Ribosomal protein L27 (COG0211): STA7437_RS21480 (WP_015195495.1, 90 aa)
- RpmB, Ribosomal protein L28 (COG0227): STA7437_RS13360 (WP_015193921.1, 78 aa)
- RpmC, Ribosomal protein L29 (COG0255): STA7437_RS20110 (WP_015195225.1, 71 aa)
- RpmE, Ribosomal protein L31 (COG0254): STA7437_RS20010 (WP_015195204.1, 81 aa)
- RpmF, Ribosomal protein L32 (COG0333): STA7437_RS12405 (WP_015193731.1, 59 aa)
- RpmG, Ribosomal protein L33 (COG0267): STA7437_RS16110 (WP_015194449.1, 64 aa)
- RpmH, Ribosomal protein L34 (COG0230): STA7437_RS12265 (WP_015193703.1, 45 aa)
- RpmI, Ribosomal protein L35 (COG0291): STA7437_RS09235 (WP_015193119.1, 67 aa)
- RpmJ, Ribosomal protein L36 (COG0257): STA7437_RS25600 (WP_015195212.1, 37 aa)
Not found in this genome: RpmD (COG1841)
